Ascorbate and aldarate metabolism - Entamoeba histolytica
KEGG pathway ehi00053
Organism: Entamoeba histolytica (Eukaryotes > Protists > Amoebozoa > Entamoeba)
Derived from the reference map by orthology, which does not show that the pathway is active here.
Class: Metabolism > Carbohydrate metabolism

## Reactions
* D-Glucuronate <=> L-Gulonate. L-Gulonate + NADP+ <=> D-Glucuronate + NADPH + H+ (R01481, EC 1.1.1.2). Catalysed by alcohol dehydrogenase (NADP+): 73.t00013 (EHI_039190), 34.t00053 (EHI_198760).
* D-Glucuronolactone <=> D-Glucarate. D-Glucuronolactone + NAD+ + 2 H2O <=> D-Glucarate + NADH + H+ (R02957, EC 1.2.1.3). Catalysed by aldehyde dehydrogenase (NAD+): 11.t00020 (EHI_042140).
* 2,5-Dioxopentanoate <=> 2-Oxoglutarate. 2,5-Dioxopentanoate + NADP+ + H2O <=> 2-Oxoglutarate + NADPH + H+ (R00264, EC 1.2.1.3). Catalysed by aldehyde dehydrogenase (NAD+): 11.t00020.

## Compounds on the reference map, across all species
Pyruvate; 2-Oxoglutarate; UDP-glucose; Ascorbate; GDP-mannose; myo-Inositol; UDP-glucuronate; D-Glucuronate; D-Arabinose; D-Xylulose 5-phosphate; L-Arabinose; D-Galacturonate; 2,5-Dioxopentanoate; L-Arabinonate; D-Tagaturonate; UDP-D-galacturonate; 3-Dehydro-L-gulonate; D-Arabinono-1,4-lactone; 5-Dehydro-4-deoxy-D-glucarate; 2-Dehydro-3-deoxy-L-arabinonate; L-Gulonate; D-Glucarate; D-Arabinonate; D-Galactarate; L-Gulono-1,4-lactone; Monodehydroascorbate; L-Ribulose 5-phosphate; L-Arabinono-1,4-lactone; L-Galactono-1,4-lactone; 2-Hydroxy-3-oxopropanoate; Threonate; L-Galactose; GDP-L-galactose; D-Glucuronolactone; beta-D-Glucuronoside; 3-Dehydro-L-threonate; L-xylo-Hexulonolactone; L-Xylulose 5-phosphate; 2-Dehydro-3-deoxy-D-xylonate; 2-Dehydro-3-deoxy-D-glucarate; 1-Phospho-alpha-D-galacturonate; (4R,5S)-4,5,6-Trihydroxy-2,3-dioxohexanoate; D-Glucuronate 1-phosphate; L-Xylonate; L-Lyxonate; Dehydroascorbate; Dehydro-D-arabinono-1,4-lactone; 3-Dehydro-L-gulonate 6-phosphate; L-Gulose; L-Gulose 1-phosphate; GDP-L-gulose; beta-L-Galactose 1-phosphate; L-Galactonate; L-Ascorbate 6-phosphate; D-Galactaro-1,5-lactone; D-Galactaro-1,4-lactone; L-Galactono-1,5-lactone

## Related pathways
* Pentose and glucuronate interconversions; Fructose and mannose metabolism; Amino sugar and nucleotide sugar metabolism; Glyoxylate and dicarboxylate metabolism
